# Low molecular weight phosphotyrosine protein phosphatase (Uncharacterized protein, CELE_Y94H6A.7, UniProt A7WK41)

Organism: Caenorhabditis elegans

## Reactions catalysed
Flavin Mononucleotide + Water => Riboflavin + Phosphate